2-deoxy-D-ribose 1-phosphate degradation in Antrihabitans cavernicola

Class: Carbohydrate degradation. Proteins placed by automatic annotation (unreviewed entries).

Sub-pathway: D-glyceraldehyde 3-phosphate and acetaldehyde from 2-deoxy-alpha-D-ribose 1-phosphate
Step 2 of 2: deoxyribose-phosphate aldolase (EC 4.1.2.4). Genes: deoC (FOY51_15215, A0A5A7SAJ5)
  2-deoxy-D-ribose 5-phosphate = D-glyceraldehyde 3-phosphate + acetaldehyde [RHEA:12821]
